sporopollenin precursors biosynthesis

Organism: Humulus lupulus
Source: HopCyc enzyme list, placed on PMN pathways by enzyme name (computationally predicted pathway/genome database)

Identifier: PWY-6733
Synonyms: sporopollenin monomer biosynthesis
Pathway class: Metabolic Clusters; Plant Cell Structures
Evidence in the reference record: experimental
References: PMID 21193572

Summary (from the reference record of this pathway):
Sporopollenin is a complex polymer that constitutes the outer (exine) layer of spores and pollen wall. The sporopollenin polymer confers on the exine physical strength, chemical inertness and elasticity. The chemical composition of sporopollenin remains poorly characterized due to its extreme resistance to chemical and biological degradations. However limited data indicates the presence of aliphatic polyhydroxy compounds and phenolic hydroxyl groups [PMID 14713155]. Several genes and their encoded enzymes involved in sporopollenin biosynthesis have been identified in the recent years [PMID 21193572, 19700560, 21193570, 17496121, 19218397]. The genetic and biochemical data further suggest that sporopollenin components include hydroxylated fatty acids and their derived tetraketide α-pyrones. The sporopollenin components are presumably coupled with ester and ether linkages. Nonetheless, the exact chemical nature of the sporopollenin polymer and its components still remains to be elucidated. For example, although in vitro enzyme characterization supports the presence of tetraketide α-pyrones but their occurrence in Arabidopsis has not been reported. CYP704B1, CYP703A2, ACOS5, PKSA, PKSB, TKPR1 and TKPR2 are tightly co-expressed.

Reactions in order:
1. lauroyl-CoA + H2O => H+ + laurate + coenzyme A (EC 3.1.2.2; RXN-9627)
   no enzyme is linked to this step in the database
2. laurate + NADPH + dioxygen + H+ => 7-hydroxylaurate + NADP+ + H2O (EC 1.14.13.206; RXN-12186)
   no enzyme is linked to this step in the database
3. coenzyme A + 7-hydroxylaurate + ATP => 7-hydroxylauroyl-CoA + diphosphate + AMP (EC 6.2.1.3; RXN-12184)
   no enzyme is linked to this step in the database
4. 7-hydroxylauroyl-CoA + 3 malonyl-CoA + 2 H+ => 2-(8-hydroxy-2-oxotridecyl)-6-oxopyran-4-olate + 3 CO2 + 4 coenzyme A (RXN-16407)
   enzyme: tetraketide alpha-pyrone synthase, encoded by 008642F.G2, 003737F.G3, 002230F.G29, 004395F.G2
5. 2-(8-hydroxy-2-oxotridecyl)-6-oxopyran-4-olate + NADPH + H+ => 2-(2,8-dihydroxytridecyl)-6-oxopyran-4-olate + NADP+ (EC 1.1.1; RXN-16406)
   enzyme: tetraketide alpha-pyrone reductase, encoded by 004636F.G17, 001377F.G7, 004636F.G19, 002015F.G34, 007392F.G4
6. 7-hydroxylauroyl-CoA + 2 NADPH + 2 H+ => dodecane-1,7-diol + coenzyme A + 2 NADP+ (EC 1.2.1.84; RXN-16408)
   no enzyme is linked to this step in the database
   follows step 3
7. stearoyl-CoA + H2O => H+ + stearate + coenzyme A (EC 3.1.2.2; RXN-9624)
   no enzyme is linked to this step in the database
8. stearate + dioxygen + a reduced [NADPH-hemoprotein reductase] => 18-hydroxystearate + an oxidized [NADPH-hemoprotein reductase] + H2O (EC 1.14.14.80; RXN-16399)
   no enzyme is linked to this step in the database
9. 18-hydroxystearate + coenzyme A + ATP => 18-hydroxystearoyl-CoA + diphosphate + AMP (EC 6.2.1.3; RXN-16401)
   no enzyme is linked to this step in the database
10. 18-hydroxystearoyl-CoA + 2 NADPH + 2 H+ => 1,18-octadecane-diol + coenzyme A + 2 NADP+ (EC 1.2.1.84; RXN-16405)
   no enzyme is linked to this step in the database
11. oleoyl-CoA + H2O => H+ + oleate + coenzyme A (EC 3.1.2.2; RXN-9666)
   no enzyme is linked to this step in the database
12. oleate + dioxygen + a reduced [NADPH-hemoprotein reductase] => 18-hydroxyoleate + an oxidized [NADPH-hemoprotein reductase] + H2O (EC 1.14.14.80; RXN-16400)
   no enzyme is linked to this step in the database
13. 18-hydroxyoleate + coenzyme A + ATP => 18-hydroxyoleoyl-CoA + diphosphate + AMP (EC 6.2.1.3; RXN-16402)
   no enzyme is linked to this step in the database
14. 18-hydroxyoleoyl-CoA + 2 NADPH + 2 H+ => (9Z)-octadec-9-ene-1,18-diol + coenzyme A + 2 NADP+ (EC 1.2.1.84; RXN-16404)
   no enzyme is linked to this step in the database
15. palmitoyl-CoA + H2O => H+ + palmitate + coenzyme A (EC 3.1.2.2; PALMITOYL-COA-HYDROLASE-RXN)
   enzyme: palmitoyl-CoA thioesterase, encoded by 005888F.G10, 002015F.G16, 005130F.G6, 000799F.G25, 004290F.G2, 000253F.G8, 003335F.G19, 002287F.G12
16. palmitate + dioxygen + a reduced [NADPH-hemoprotein reductase] => 16-hydroxypalmitate + an oxidized [NADPH-hemoprotein reductase] + H2O (EC 1.14.14.80; RXN-16398)
   no enzyme is linked to this step in the database
17. 16-hydroxypalmitate + coenzyme A + ATP => 16-hydroxypalmitoyl-CoA + diphosphate + AMP (EC 6.2.1.3; RXN-16389)
   no enzyme is linked to this step in the database
18. 16-hydroxypalmitoyl-CoA + 2 NADPH + 2 H+ => 1,16-hexadecane-diol + coenzyme A + 2 NADP+ (EC 1.2.1.84; RXN-16403)
   no enzyme is linked to this step in the database

Genes (17): 008642F.G2, 003737F.G3, 002230F.G29, 004395F.G2, 004636F.G17, 001377F.G7, 004636F.G19, 002015F.G34, 007392F.G4, 005888F.G10, 002015F.G16, 005130F.G6, 000799F.G25, 004290F.G2, 000253F.G8, 003335F.G19, 002287F.G12
